TM2D1
Organism: Homo sapiens
Evidence: text mining, prediction, high-throughput screens or automatic expansion of pathway diagrams; not curated as such by hand
Identifier: Q9BX74
Protein name: TM2 domain-containing protein 1

Text-mined or predicted regulation:
- TAL1 (T-cell acute lymphocytic leukemia protein 1) regulates transcription of TM2D1 [PAZAR, DoRothEA confidence D; PMID 21795385]
- TP53 (Cellular tumor antigen p53) regulates transcription of TM2D1 [PAZAR, DoRothEA confidence D; PMID 21394211]
- Transcription factors without a cited paper, each regulates transcription of TM2D1: CEBPA, CTCF, EGR1, ESR1, ETS1, FOS, FOXA1, GATA3, STAT1, TFAP2C [PAZAR, DoRothEA confidence D]; ZNF318 [ReMap, DoRothEA confidence D]